GDP-L-fucose biosynthesis via de novo pathway in Guptibacillus hwajinpoensis

Class: Nucleotide-sugar biosynthesis. Proteins placed by automatic annotation (unreviewed entries).

Sub-pathway: GDP-L-fucose from GDP-alpha-D-mannose
Step 2 of 2: GDP-L-fucose synthase (EC 1.1.1.271). Genes: fcl (AB986_12405, A0A0J6CKH1)
  GDP-beta-L-fucose + NADP(+) = GDP-4-dehydro-alpha-D-rhamnose + NADPH + H(+) [RHEA:18885]
